Organism: Roseovarius albus. Proteins placed by automatic annotation (unreviewed entries).

Sub-pathway: UDP from UMP (UMPK route)
Step 1 of 1: UMP kinase (EC 2.7.4.22). Genes: pyrH (ROA7450_01655, A0A1X6YYY0)
  UMP + ATP = UDP + ADP [RHEA:24400]

Sub-pathway: CTP from UDP
Step 2 of 2: CTP synthase (glutamine hydrolyzing) (EC 6.3.4.2). Genes: pyrG (ROA7450_00039, A0A1X6Y5A9)
  UTP + L-glutamine + ATP + H2O = CTP + L-glutamate + ADP + phosphate + 2 H(+) [RHEA:26426]
  L-glutamine + H2O = L-glutamate + NH4(+) [RHEA:15889]
  UTP + NH4(+) + ATP = CTP + ADP + phosphate + 2 H(+) [RHEA:16597]

Pathway: CTP biosynthesis via de novo pathway (pyrimidine metabolism) in Roseovarius albus.
